A KEGG organism pathway
Organism: Methylotuvimicrobium buryatense (Prokaryotes > Bacteria > other Gammaproteobacteria > Methylotuvimicrobium)
Genes are placed on KEGG's reference pathway by orthology. The organism may not use every step.

Reactions:
- UDP-glucose <=> UDP-glucuronate. UDP-glucose + H2O + 2 NAD+ <=> UDP-glucuronate + 2 NADH + 2 H+ (R00286, EC 1.1.1.22). Catalysed by UDPglucose 6-dehydrogenase: EQU24_02430.
- D-Glucose 1-phosphate => UDP-glucose. UTP + D-Glucose 1-phosphate <=> Diphosphate + UDP-glucose (R00289, EC 2.7.7.9). Catalysed by UTP--glucose-1-phosphate uridylyltransferase: galU (EQU24_14970).
- D-Ribulose 5-phosphate <=> D-Xylulose 5-phosphate (R01529, EC 5.1.3.1). Catalysed by ribulose-phosphate 3-epimerase: EQU24_21910.

Name of this pathway: Pentose and glucuronate interconversions - Methylotuvimicrobium buryatense
KEGG pathway mbur00040
Class: Metabolism > Carbohydrate metabolism
